Pentose and glucuronate interconversion in Runella defluvii

Class: Carbohydrate metabolism. Proteins placed by automatic annotation (unreviewed entries).

Member: glucuronate isomerase (EC 5.3.1.12). Genes: uxaC (FHS57_004524, A0A7W5ZP28)
  D-glucuronate = D-fructuronate [RHEA:13049]
  aldehydo-D-galacturonate = keto-D-tagaturonate [RHEA:27702]
Member: mannonate dehydratase (EC 4.2.1.8). Genes: uxuA (FHS57_002429, A0A7W6EQA7), uxuA (FHS57_003665, A0A7W6ERR0), FHS57_005636 (A0A7W6ETH4)
  D-mannonate = 2-dehydro-3-deoxy-D-gluconate + H2O [RHEA:20097]
